RNA biosynthesis > transcriptional regulation > transcriptional repression > LEUNIG-SEUSS repressor complex
Oryza sativa ssp. indica, MapMan bin assignment (PLAZA 5.0)

Identifier: 15.5.51.6
Parent bin: RNA biosynthesis > transcriptional regulation > transcriptional repression
Child terms with annotated genes: RNA biosynthesis > transcriptional regulation > transcriptional repression > LEUNIG-SEUSS repressor complex > component LUG/LUH (6); RNA biosynthesis > transcriptional regulation > transcriptional repression > LEUNIG-SEUSS repressor complex > adapter component SEU/SLK (3)

RNA biosynthesis > transcriptional regulation > transcriptional repression > LEUNIG-SEUSS repressor complex > component LUG/LUH (6):
OsR498G0307404300.01, OsR498G0100258100.01, OsR498G0408876500.01, OsR498G0101505000.01, OsR498G0204997000.01, OsR498G0101504200.01

RNA biosynthesis > transcriptional regulation > transcriptional repression > LEUNIG-SEUSS repressor complex > adapter component SEU/SLK (3):
- OsR498G0611549600.01
- OsR498G1119587100.01
- OsR498G1119587900.01
